Organism: Urocolius indicus. Proteins placed by automatic annotation (unreviewed entries).

Member: gamma-glutamyltransferase (EC 2.3.2.2); glutathione gamma-glutamate hydrolase (EC 3.4.19.13). Genes: Ggt1 (UROIND_R04528, A0A852KF11), Ggt5 (UROIND_R08811, A0A852KF16)
  an N-terminal (5-L-glutamyl)-[peptide] + an alpha-amino acid = 5-L-glutamyl amino acid + an N-terminal L-alpha-aminoacyl-[peptide] [RHEA:23904]
  an S-substituted glutathione + H2O = an S-substituted L-cysteinylglycine + L-glutamate [RHEA:59468]
  glutathione + H2O = L-cysteinylglycine + L-glutamate [RHEA:28807]
Member: glutathione gamma-glutamate hydrolase (EC 3.4.19.13); gamma-glutamyltransferase (EC 2.3.2.2). Genes: Ggt7 (UROIND_R07588, A0A852KCI9)
  an S-substituted glutathione + H2O = an S-substituted L-cysteinylglycine + L-glutamate [RHEA:59468]
  an N-terminal (5-L-glutamyl)-[peptide] + an alpha-amino acid = 5-L-glutamyl amino acid + an N-terminal L-alpha-aminoacyl-[peptide] [RHEA:23904]
  glutathione + H2O = L-cysteinylglycine + L-glutamate [RHEA:28807]

Pathway: glutathione metabolism (sulfur metabolism) in Urocolius indicus.
